1611836.4 (emmamglass/ProbioticsAndWomensHealth): Ascorbate and aldarate metabolism
Organism: Staphylococcus pragensis
3 reactions and 5 genes.
The model file names no subsystems; reactions are grouped by the subsystem or pathway that their identifiers have in BiGG, VMH, KEGG or MetaCyc, so a group may be only a fragment of its pathway.
Gene identifiers with a prefix, such as anm:GFC28_739, appear to be sequence matches in KEGG and can belong to other species.

- L-Ascorbate + Protein N-pros-phosphohistidine <-> L-Ascorbate 6-phosphate + Protein histidine in the cytosol. rxn07486 (EC 2.7.1.69), encoded by anm:GFC28_739.
- Glucurone + 2 H2O + NAD <-> D-Glucarate + NADH + 3 H+ in the cytosol. D-Glucuronolactone:NAD+ oxidoreductase (EC 1.2.1.3), encoded by slg:SLGD_00479 or sha:SH0913 or sha:SH1033.
- L-Gulonolactone + H2O <-> Gulonate + H+ in the cytosol. L-Gulono-1,4-lactone lactonohydrolase (EC 3.1.1.17, 3.1.1.25), encoded by lyg:C1N55_02070.

Genes: anm:GFC28_739, slg:SLGD_00479, sha:SH0913, sha:SH1033, lyg:C1N55_02070